Organism: Aliirhizobium cellulosilyticum. Proteins placed by automatic annotation (unreviewed entries).

Member: phosphatidylglycerol--prolipoprotein diacylglyceryl transferase (EC 2.5.1.145). Genes: lgt (GGE31_000860, A0A7W6S6E0)
  L-cysteinyl-[prolipoprotein] + a 1,2-diacyl-sn-glycero-3-phospho-(1'-sn-glycerol) = an S-1,2-diacyl-sn-glyceryl-L-cysteinyl-[prolipoprotein] + sn-glycerol 1-phosphate + H(+) [RHEA:56712]

Pathway: lipoprotein biosynthesis (diacylglyceryl transfer) (protein modification) in Aliirhizobium cellulosilyticum.
